Protein biosynthesis > mRNA quality control > NMD Nonsense-Mediated Decay > eRF1-eRF3 aberrant mRNA detection complex > component eRF1
Actinidia chinensis, MapMan bin assignment (PLAZA 5.0)

Identifier: 17.3.2.1.1
Parent bin: Protein biosynthesis > mRNA quality control > NMD Nonsense-Mediated Decay > eRF1-eRF3 aberrant mRNA detection complex

Genes assigned to this bin (2):
- Actinidia30744
- Actinidia10293
